N-acetylneuraminate degradation in Bifidobacterium tissieri

Class: Amino-sugar metabolism. Proteins placed by automatic annotation (unreviewed entries).

Sub-pathway: D-fructose 6-phosphate from N-acetylneuraminate
Step 3 of 5: N-acylglucosamine-6-phosphate 2-epimerase (EC 5.1.3.9). Genes: nanE (BTIS_0330, A0A261FJ37)
  an N-acyl-D-glucosamine 6-phosphate = an N-acyl-D-mannosamine 6-phosphate [RHEA:23932]
Step 5 of 5: glucosamine-6-phosphate deaminase (EC 3.5.99.6). Genes: nagB (BTIS_1337, A0A261FEX6), nagB (BTIS_0324, A0A261FJ41)
  alpha-D-glucosamine 6-phosphate + H2O = beta-D-fructose 6-phosphate + NH4(+) [RHEA:12172]
